A KEGG organism pathway
Organism: Dictyoglomus turgidum (Prokaryotes > Bacteria > Dictyoglomota > Dictyoglomus)
Derived from the reference map by orthology, which does not show that the pathway is active here.
Only part of this genome's gene assignments is listed here.

## Reactions
* L-Alanine <=> D-Alanine (R00401, EC 5.1.1.1). Catalysed by alanine racemase: Dtur_1498.
* D-Alanine => D-Alanyl-D-alanine. ATP + 2 D-Alanine <=> ADP + Orthophosphate + D-Alanyl-D-alanine (R01150, EC 6.3.2.4). Catalysed by D-alanine-D-alanine ligase: Dtur_0952.
* D-Glutamine => D-Glutamate. D-Glutamine + H2O <=> D-Glutamate + Ammonia (R01579, EC 3.5.1.2). Catalysed by phosphoribosylformylglycinamidine synthase subunit PurQ / glutaminase: Dtur_1421.
* D-Glutamate => UDP-N-acetylmuramoyl-L-alanyl-D-glutamate. ATP + UDP-N-acetylmuramoyl-L-alanine + D-Glutamate <=> ADP + Orthophosphate + UDP-N-acetylmuramoyl-L-alanyl-D-glutamate (R02783, EC 6.3.2.9). Catalysed by UDP-N-acetylmuramoylalanine--D-glutamate ligase: Dtur_1249.
* N-Acetyl-D-glutamate <=> N-Acetyl-L-glutamate (R13097, EC 5.1.1.25). Catalysed by L-Ala-D/L-Glu epimerase / N-acetyl-D-glutamate racemase: Dtur_0055.
* L-Glutamate <=> D-Glutamate (R00260, EC 5.1.1.3). Catalysed by glutamate racemase: Dtur_1349.
* L-Ornithine <=> D-Ornithine (R00672, EC 5.1.1.12). Catalysed by ornithine racemase: Dtur_0228.
* LL-2,6-Diaminoheptanedioate <=> meso-2,6-Diaminoheptanedioate (R02735, EC 5.1.1.7). Catalysed by diaminopimelate epimerase: Dtur_0778.
* meso-2,6-Diaminoheptanedioate => L-Lysine. meso-2,6-Diaminoheptanedioate <=> L-Lysine + CO2 (R00451, EC 4.1.1.20). Catalysed by diaminopimelate decarboxylase: Dtur_1365.

The pathway described above: D-Amino acid metabolism - Dictyoglomus turgidum
KEGG pathway dtu00470
Class: Metabolism > Metabolism of other amino acids
